# Carbapenem biosynthesis - Amycolatopsis carbonis
KEGG pathway acab00332
Organism: Amycolatopsis carbonis (Prokaryotes > Bacteria > Actinomycetota > Amycolatopsis)
The steps and any description are KEGG's general ones. This genome's genes are matched to them by orthology.
Class: Metabolism > Biosynthesis of other secondary metabolites

[Reactions]
L-Glutamate => L-Glutamyl 5-phosphate. ATP + L-Glutamate <=> ADP + L-Glutamyl 5-phosphate (R00239, EC 2.7.2.11). Catalysed by glutamate 5-kinase: proB (QRX50_22660).
L-Glutamyl 5-phosphate => L-Glutamate 5-semialdehyde. L-Glutamate 5-semialdehyde + Orthophosphate + NADP+ <=> L-Glutamyl 5-phosphate + NADPH + H+ (R03313, EC 1.2.1.41). Catalysed by glutamate-5-semialdehyde dehydrogenase: QRX50_20300.
